Glycolysis in Pterocles gutturalis

Class: Carbohydrate degradation. Proteins placed by automatic annotation (unreviewed entries).

Sub-pathway: D-glyceraldehyde 3-phosphate and glycerone phosphate from D-glucose
Step 1 of 4: hexokinase (EC 2.7.1.1); glucokinase (EC 2.7.1.2). Genes: N339_05525 (A0A093CCF9), N339_05877 (A0A093CXA4)
  D-glucose + ATP = D-glucose 6-phosphate + ADP + H(+) [RHEA:17825]
  a D-hexose + ATP = a D-hexose 6-phosphate + ADP + H(+) [RHEA:22740]
  D-fructose + ATP = D-fructose 6-phosphate + ADP + H(+) [RHEA:16125]
Step 3 of 4: 6-phosphofructokinase (EC 2.7.1.11). Genes: N339_02682 (A0A093CE67)
  beta-D-fructose 6-phosphate + ATP = beta-D-fructose 1,6-bisphosphate + ADP + H(+) [RHEA:16109]

Sub-pathway: pyruvate from D-glyceraldehyde 3-phosphate
Step 1 of 5: glyceraldehyde-3-phosphate dehydrogenase (phosphorylating) (EC 1.2.1.12); glyceraldehyde-3-phosphate dehydrogenase (NAD(P)(+)) (phosphorylating) (EC 1.2.1.59). Genes: N339_03304 (A0A093BTU0)
  D-glyceraldehyde 3-phosphate + phosphate + NAD(+) = (2R)-3-phospho-glyceroyl phosphate + NADH + H(+) [RHEA:10300]
  S-nitroso-L-cysteinyl-[GAPDH] + L-cysteinyl-[protein] = L-cysteinyl-[GAPDH] + S-nitroso-L-cysteinyl-[protein] [RHEA:66684]
Step 2 of 5: phosphoglycerate kinase (EC 2.7.2.3). Genes: N339_04514 (A0A093EAK1)
  (2R)-3-phosphoglycerate + ATP = (2R)-3-phospho-glyceroyl phosphate + ADP [RHEA:14801]
Step 4 of 5: phosphopyruvate hydratase (EC 4.2.1.11). Genes: N339_11917 (A0A093CVP6)
  (2R)-2-phosphoglycerate = phosphoenolpyruvate + H2O [RHEA:10164]

Not placed at a step:
Other members. Genes: N339_09845 (A0A093BWA3)
